MapMan bin: Chromatin organisation > post-translational histone modification > histone lysine methylation > JmjC group histone demethylase activities > histone demethylase (KDM5)
Species: Allium sativum
Database: MapMan bin assignment (PLAZA 5.0)
Identifier: 12.3.3.8.2
Parent bin: Chromatin organisation > post-translational histone modification > histone lysine methylation > JmjC group histone demethylase activities

Genes assigned to this bin (1):
- Asa4G03917
